S-adenosyl-L-methionine biosynthesis in Bifidobacterium boum

Class: Amino-acid biosynthesis. Proteins placed by automatic annotation (unreviewed entries).

Sub-pathway: S-adenosyl-L-methionine from L-methionine
Step 1 of 1: methionine adenosyltransferase (EC 2.5.1.6). Genes: metK (BBOU_1262, A0A086ZI25)
  L-methionine + ATP + H2O = S-adenosyl-L-methionine + phosphate + diphosphate [RHEA:21080]

Not placed at a step:
Other members. Genes: BBOU_0729 (A0A086ZQ00)
